MapMan bin: RNA biosynthesis > transcriptional regulation > transcription factor (BZR)
Species: Physcomitrium patens
Database: MapMan bin assignment (MapMan store resource 542)
Identifier: 15.5.36
Parent bin: RNA biosynthesis > transcriptional regulation

Genes assigned to this bin (6):
pp3c12_13650v3.1, pp3c20_1120v3.1, pp3c23_21930v3.1, pp3c4_6860v3.1, pp3c5_4880v3.1, pp3c6_22390v3.1
